Organism: Mucilaginibacter yixingensis. Proteins placed by automatic annotation (unreviewed entries).

Sub-pathway: L-threonine from L-aspartate
Step 1 of 5: aspartate kinase (EC 2.7.2.4). Genes: C8P68_107155 (A0A2T5J6K0)
  L-aspartate + ATP = 4-phospho-L-aspartate + ADP [RHEA:23776]
Step 1 of 5: aspartate kinase (EC 2.7.2.4); homoserine dehydrogenase (EC 1.1.1.3). Genes: C8P68_102433 (A0A2T5JCX7)
  L-aspartate + ATP = 4-phospho-L-aspartate + ADP [RHEA:23776]
  L-homoserine + NAD(+) = L-aspartate 4-semialdehyde + NADH + H(+) [RHEA:15757]
  L-homoserine + NADP(+) = L-aspartate 4-semialdehyde + NADPH + H(+) [RHEA:15761]
Step 2 of 5: aspartate-semialdehyde dehydrogenase (EC 1.2.1.11). Genes: asd (C8P68_102378, A0A2T5JCR8)
  L-aspartate 4-semialdehyde + phosphate + NADP(+) = 4-phospho-L-aspartate + NADPH + H(+) [RHEA:24284]
Step 3 of 5: homoserine dehydrogenase (EC 1.1.1.3). Genes: C8P68_104298 (A0A2T5J9R7)
  L-homoserine + NADP(+) = L-aspartate 4-semialdehyde + NADPH + H(+) [RHEA:15761]
Step 4 of 5: homoserine kinase (EC 2.7.1.39). Genes: thrB (C8P68_102434, A0A2T5JCV2)
  L-homoserine + ATP = O-phospho-L-homoserine + ADP + H(+) [RHEA:13985]
Step 5 of 5: threonine synthase (EC 4.2.3.1). Genes: C8P68_106165 (A0A2T5J796), C8P68_102435 (A0A2T5JCW0)
  O-phospho-L-homoserine + H2O = L-threonine + phosphate [RHEA:10840]

Pathway: L-threonine biosynthesis (amino-acid biosynthesis) in Mucilaginibacter yixingensis.
